MapMan bin: Lipid metabolism > glycerolipid biosynthesis > phosphatidate > plastidial phosphatidate biosynthesis > glycerol-3-phosphate acyltransferase (ATS1)
Species: Zoysia japonica ssp. nagirizaki
Database: MapMan bin assignment (PLAZA 5.0)
Identifier: 5.2.1.1.2
Parent bin: Lipid metabolism > glycerolipid biosynthesis > phosphatidate > plastidial phosphatidate biosynthesis

Genes assigned to this bin (1):
- Zjn_sc00059.1.g01660.1.sm.mkhc
